A KEGG organism pathway
Organism: Shewanella halifaxensis (Prokaryotes > Bacteria > other Gammaproteobacteria > Shewanella)
Derived from the reference map by orthology, which does not show that the pathway is active here.

Reactions
- epsilon-Caprolactone => 6-Hydroxyhexanoic acid. epsilon-Caprolactone + H2O <=> 6-Hydroxyhexanoic acid (R03751, EC 3.1.1.83). Catalysed by epsilon-lactone hydrolase: Shal_2863.
- 5-Carboxy-2-pentenoyl-CoA => (3S)-3-Hydroxyadipyl-CoA. 5-Carboxy-2-pentenoyl-CoA + H2O <=> (3S)-3-Hydroxyadipyl-CoA (R06942, EC 4.2.1.17). Catalysed by enoyl-CoA hydratase: Shal_2108; 3-hydroxyacyl-CoA dehydrogenase / enoyl-CoA hydratase / 3-hydroxybutyryl-CoA epimerase: Shal_2670; 3-hydroxyacyl-CoA dehydrogenase / enoyl-CoA hydratase / 3-hydroxybutyryl-CoA epimerase / enoyl-CoA isomerase: Shal_0016.
- (3S)-3-Hydroxyadipyl-CoA => 3-Oxoadipyl-CoA. (3S)-3-Hydroxyadipyl-CoA + NAD+ <=> 3-Oxoadipyl-CoA + NADH + H+ (R06941, EC 1.1.1.35). Catalysed by 3-hydroxyacyl-CoA dehydrogenase / enoyl-CoA hydratase / 3-hydroxybutyryl-CoA epimerase: Shal_2670; 3-hydroxyacyl-CoA dehydrogenase / enoyl-CoA hydratase / 3-hydroxybutyryl-CoA epimerase / enoyl-CoA isomerase: Shal_0016.

Name of this pathway: Caprolactam degradation - Shewanella halifaxensis
KEGG pathway shl00930
Class: Metabolism > Xenobiotics biodegradation and metabolism
